Pathway: ABC transporters - Methylovirgula sp. HY1
KEGG pathway mehy02010
Organism: Methylovirgula sp. HY1 (Prokaryotes > Bacteria > Alphaproteobacteria > Methylovirgula)
The steps and any description are KEGG's general ones. This genome's genes are matched to them by orthology.
Only part of this genome's gene assignments is listed here.
Class: Environmental Information Processing > Membrane transport

The ATP-binding cassette (ABC) transporters form one of the largest known protein families, and are widespread in bacteria, archaea, and eukaryotes. They couple ATP hydrolysis to active transport of a wide variety of substrates such as ions, sugars, lipids, sterols, peptides, proteins, and drugs. The structure of a prokaryotic ABC transporter usually consists of three components; typically two integral membrane proteins each having six transmembrane segments, two peripheral proteins that bind and hydrolyze ATP, and a periplasmic (or lipoprotein) substrate-binding protein. Many of the genes for the three components form operons as in fact observed in many bacterial and archaeal genomes. On the other hand, in a typical eukaryotic ABC transporter, the membrane spanning protein and the ATP-binding protein are fused, forming a multi-domain protein with the membrane-spanning domain (MSD) and the nucleotide-binding domain (NBD).

## Interactions and regulation (reference wiring, genes placed by orthology)
- Orthophosphate is linked to the complex of pstC + pstS (relation type not given).
- Nitrate/Nitrite/Cyanate is linked to the complex of cmpD_3 + cmpB_3 (relation type not given).
- Orthophosphoric monoester is linked to the complex of phnC + phnE + phnD (relation type not given).
- Lipopolysaccharide is linked to tagH (relation type not given).
- L-Amino acid is linked to yhdW (relation type not given).
- Lipoprotein is linked to lolC (relation type not given).
- Lipopolysaccharide is linked to the complex of lptB_4 + lptG (relation type not given).
- Heme is linked to the complex of ccmA + ccmB (relation type not given).
- L-Valine/L-Leucine/L-Isoleucine is linked to the complex of lptB_1 + MHY1_00563 [livM] + livH_1/livH_2/livH_3 + braC/MHY1_00005 [livK]/MHY1_00561 [livK] (relation type not given).
- Urea is linked to the complex of livF + lptB + livH + amiC (relation type not given).
- Oligopeptide is linked to the complex of gsiA_2 + oppC + oppA (relation type not given).
- Phospholipid is linked to the complex of mkl/mlaF + mlaE_1/mlaE_2 (relation type not given).

## Genes
- lptB_1 (MHY1_00536): Lipopolysaccharide export system ATP-binding protein LptB [K01995]
- livH_1 (MHY1_00537): branched-chain amino acid transport system permease protein [K01997]
- livH_2 (MHY1_00562): branched-chain amino acid transport system permease protein [K01997]
- livH_3 (MHY1_01097): branched-chain amino acid transport system permease protein [K01997]
- MHY1_00563: hypothetical protein [K01998]
- MHY1_00005: Leu/Ile/Val-binding protein [K01999]
- MHY1_00561: Leu/Ile/Val-binding protein [K01999]
- braC (MHY1_01098): Leucine-, isoleucine-, valine-, threonine-, and alanine-binding protein [K01999]
- pstC (MHY1_02082): phosphate transport system permease protein [K02037]
- pstS (MHY1_02083): phosphate transport system substrate-binding protein [K02040]
- phnC (MHY1_00977): phosphonate transport system ATP-binding protein [K02041; EC 7.3.2.2]
- phnE (MHY1_00976): phosphonate transport system permease protein [K02042]
- phnD (MHY1_00978): phosphonate transport system substrate-binding protein [K02044]
- mkl (MHY1_01215): phospholipid/cholesterol/gamma-HCH transport system ATP-binding protein [K02065]
- mlaF (MHY1_02745): phospholipid/cholesterol/gamma-HCH transport system ATP-binding protein [K02065]
- mlaE_1 (MHY1_01214): phospholipid/cholesterol/gamma-HCH transport system permease protein [K02066]
- mlaE_2 (MHY1_02744): phospholipid/cholesterol/gamma-HCH transport system permease protein [K02066]
- ccmA (MHY1_02003): heme exporter protein A [K02193; EC 7.6.2.5]
- ccmB (MHY1_02002): heme exporter protein B [K02194]
- lptB_4 (MHY1_02654): lipopolysaccharide export system ATP-binding protein [K06861; EC 7.5.2.5]
- tagH (MHY1_03164): homopolymeric O-antigen transport system ATP-binding protein [K09691; EC 7.5.2.14]
- tagH (MHY1_p00176): homopolymeric O-antigen transport system ATP-binding protein [K09691; EC 7.5.2.14]
- lolC (MHY1_00924): lipoprotein-releasing system permease protein [K09808]
- MHY1_02125: cell division transport system permease protein [K09811]
- ftsE (MHY1_02126): cell division transport system ATP-binding protein [K09812]
- yhdW (MHY1_00427): general L-amino acid transport system substrate-binding protein [K09969]
- gsiA_2 (MHY1_02240): oligopeptide transport system ATP-binding protein [K10823, K15583]
- lptG (MHY1_01166): lipopolysaccharide export system permease protein [K11720]
- amiC (MHY1_p00250): urea transport system substrate-binding protein [K11959]
- livH (MHY1_p00251): urea transport system permease protein [K11960]
- lptB (MHY1_p00253): urea transport system ATP-binding protein [K11962]
- livF (MHY1_p00254): urea transport system ATP-binding protein [K11963]
- yejB (MHY1_01463): microcin C transport system permease protein [K13894]
- yejE (MHY1_01462): microcin C transport system permease protein [K13895]
- gsiA_1 (MHY1_01461): microcin C transport system ATP-binding protein [K13896]
- cmpB_3 (MHY1_03145): nitrate/nitrite transport system permease protein [K15577]
- cmpD_3 (MHY1_03146): nitrate/nitrite transport system ATP-binding protein [K15578; EC 7.3.2.4]
- oppA (MHY1_02255): oligopeptide transport system substrate-binding protein [K15580]
- oppC (MHY1_02241): oligopeptide transport system permease protein [K15582]
- atm1 (MHY1_01209): ATP-binding cassette, subfamily B, heavy metal transporter [K24821]
